Fanconi anemia pathway - Lonchura striata (white-rumped munia)
KEGG pathway lsr03460
Organism: Lonchura striata (white-rumped munia) (Eukaryotes > Animals > Birds > Passeriformes)
Derived from the reference map by orthology, which does not show that the pathway is active here.
Class: Genetic Information Processing > Replication and repair

[Interactions and regulation (reference wiring, genes placed by orthology)]
- The complex of ATRIP + ATR phosphorylates FANCM, FANCA, FANCG and FANCI.
- FANCM binds CENPS/CENPX.
- The complex of USP1 + WDR48 inhibits FANCL.
- TELO2 activates ATR.
- ATR phosphorylates BRCA1.
- The complex of FANCM + FANCG + FANCL + FAAP100 + FANCA + FANCB + UBE2T + CENPS/CENPX + FANCC + HES1/HES4 + FANCE + FANCF ubiquitinates FANCI and FANCD2.
- FANCD2 activates BRCA2 and FAN1.
- BRCA2 activates RAD51.
- FAN1 activates the complex of MLH1 + PMS2.
- The complex of BLM + RMI1 + RMI2 + TOP3B/TOP3A binds FANCM and RPA1/RPA2/RPA3.
- BRIP1 binds the complex of PALB2 + BRCA2.
- BRIP1 activates the complex of MLH1 + PMS2.
- The complex of PALB2 + BRCA2 activates RAD51C.

[Genes]
- ATRIP (110469938): ATR-interacting protein isoform X1 [K10905]
- ATR (110473938): serine/threonine-protein kinase ATR [K06640; EC 2.7.11.1]
- FANCM (110473483): Fanconi anemia group M protein [K10896]
- CENPS (110470300): centromere protein S isoform X2 [K11511]
- CENPX (110472413): centromere protein X isoform X1 [K15360]
- TELO2 (110470207): telomere length regulation protein TEL2 homolog isoform X1 [K11137]
- HES1 (110473882): transcription factor HES-1 [K06054]
- HES4 (110474387): transcription factor HES-4 [K06054]
- FAAP100 (110472490): Fanconi anemia core complex-associated protein 100 [K10993]
- FANCA (110468771): Fanconi anemia group A protein [K10888]
- FANCB (110479926): Fanconi anemia group B protein [K10889]
- FANCC (110471013): Fanconi anemia group C protein isoform X1 [K10890]
- FANCE (110473435): Fanconi anemia group E protein [K10892]
- FANCF (110469615): Fanconi anemia group F protein [K10893]
- FANCG (110484211): Fanconi anemia group G protein [K10894]
- FANCL (110469087): E3 ubiquitin-protein ligase FANCL [K10606; EC 2.3.2.27]
- WDR48 (110484538): WD repeat-containing protein 48 [K15361]
- USP1 (110477240): ubiquitin carboxyl-terminal hydrolase 1 isoform X1 [K11832; EC 3.4.19.12]
- UBE2T (110480037): ubiquitin-conjugating enzyme E2 T isoform X1 [K13960; EC 2.3.2.23]
- FANCI (110474299): Fanconi anemia group I protein [K10895]
- FANCD2 (110470763): Fanconi anemia group D2 protein [K10891]
- BRCA2 (110476707): breast cancer type 2 susceptibility protein [K08775]
- PALB2 (110479543): partner and localizer of BRCA2 [K10897]
- RAD51C (110467666): DNA repair protein RAD51 homolog 3 isoform X1 [K10870]
- RAD51 (110467579): DNA repair protein RAD51 homolog 1 [K04482]
- BRCA1 (110471836): breast cancer type 1 susceptibility protein [K10605; EC 2.3.2.27]
- BRIP1 (110467647): Fanconi anemia group J protein [K15362; EC 5.6.2.3]
- FAN1 (110483963): fanconi-associated nuclease 1 [K15363; EC 3.1.21.-, 3.1.4.1]
- MLH1 (110483390): DNA mismatch repair protein Mlh1 isoform X1 [K08734]
- PMS2 (110475517): mismatch repair endonuclease PMS2 [K10858]
- REV1 (110479408): DNA repair protein REV1 isoform X1 [K03515; EC 2.7.7.-]
- REV3L (110484652): DNA polymerase zeta catalytic subunit [K02350; EC 2.7.7.7]
- POLH (110477915): DNA polymerase eta [K03509; EC 2.7.7.7]
- POLK (110471285): DNA polymerase kappa [K03511; EC 2.7.7.7]
- POLN (110473262): DNA polymerase nu [K16618; EC 2.7.7.7]
- RMI1 (110472600): recQ-mediated genome instability protein 1 [K10990]
- RMI2 (110474543): recQ-mediated genome instability protein 2 [K15365]
- TOP3B (110481317): DNA topoisomerase 3-beta-1 [K03165; EC 5.6.2.1]
- TOP3A (110481450): LOW QUALITY PROTEIN: DNA topoisomerase 3-alpha [K03165; EC 5.6.2.1]
- BLM (110476655): recQ-like DNA helicase BLM [K10901; EC 5.6.2.4]
- RPA1 (110482084): replication protein A 70 kDa DNA-binding subunit [K07466]
- RPA2 (110484243): replication protein A 32 kDa subunit [K10739]
- RPA3 (110474720): replication protein A 14 kDa subunit [K10740]
- EME1 (110484301): crossover junction endonuclease EME1 [K10882; EC 3.1.22.-]
- ERCC4 (110478891): DNA repair endonuclease XPF [K10848; EC 3.1.-.-]
- ERCC1 (110481744): DNA excision repair protein ERCC-1 [K10849]
- 110483889: structure-specific endonuclease subunit SLX1-like [K15078; EC 3.6.1.-]
- 116184694: structure-specific endonuclease subunit SLX1-like [K15078; EC 3.6.1.-]
- SLX4 (110476090): structure-specific endonuclease subunit SLX4 [K10484]
